Purine nucleoside salvage in Marmota monax

Class: Purine metabolism. Proteins placed by automatic annotation (unreviewed entries).

Member: purine-nucleoside phosphorylase (EC 2.4.2.1). Genes: MONAX_5E010409 (A0A5E4AFE1), MONAX_5E011371 (A0A5E4CSJ8)
  guanosine + phosphate = alpha-D-ribose 1-phosphate + guanine [RHEA:13233]
  inosine + phosphate = alpha-D-ribose 1-phosphate + hypoxanthine [RHEA:27646]
  2'-deoxyguanosine + phosphate = 2-deoxy-alpha-D-ribose 1-phosphate + guanine [RHEA:27738]
  2'-deoxyinosine + phosphate = 2-deoxy-alpha-D-ribose 1-phosphate + hypoxanthine [RHEA:27750]
Member: purine-nucleoside phosphorylase (EC 2.4.2.1). Genes: MONAX_5E011371 (A0A5E4CSJ2)
  inosine + phosphate = alpha-D-ribose 1-phosphate + hypoxanthine [RHEA:27646]
  guanosine + phosphate = alpha-D-ribose 1-phosphate + guanine [RHEA:13233]
  2'-deoxyinosine + phosphate = 2-deoxy-alpha-D-ribose 1-phosphate + hypoxanthine [RHEA:27750]
  2'-deoxyguanosine + phosphate = 2-deoxy-alpha-D-ribose 1-phosphate + guanine [RHEA:27738]
